Benzoate degradation - Terriglobus saanensis
KEGG pathway tsa00362
Organism: Terriglobus saanensis (Prokaryotes > Bacteria > Acidobacteriota > Terriglobus)
Derived from the reference map by orthology, which does not show that the pathway is active here.
Class: Metabolism > Xenobiotics biodegradation and metabolism

## Reactions
  Cyclohexane-1-carboxylate => trans-4-Hydroxycyclohexanecarboxylate. Cyclohexane-1-carboxylate + 2 Reduced ferredoxin + Oxygen + 2 H+ <=> trans-4-Hydroxycyclohexanecarboxylate + 2 Oxidized ferredoxin + H2O (R13327, EC 1.14.15.40). Catalysed by ferredoxin, 2Fe-2S: AciPR4_3969.
  Catechol => 2-Hydroxymuconate semialdehyde. Catechol + Oxygen <=> 2-Hydroxymuconate semialdehyde (R00816, EC 1.13.11.2). Catalysed by catechol 2,3-dioxygenase: AciPR4_1513.
  2-Carboxy-2,5-dihydro-5-oxofuran-2-acetate <=> 2-Oxo-2,3-dihydrofuran-5-acetate. 2-Carboxy-2,5-dihydro-5-oxofuran-2-acetate <=> 2-Oxo-2,3-dihydrofuran-5-acetate + CO2 (R03470, EC 4.1.1.44). Catalysed by 4-carboxymuconolactone decarboxylase: AciPR4_2373.
  4-Hydroxybenzoate <=> 3,4-Dihydroxybenzoate. 4-Hydroxybenzoate + Oxygen + NADPH + H+ <=> 3,4-Dihydroxybenzoate + NADP+ + H2O (R01298, EC 1.14.13.2). Catalysed by p-hydroxybenzoate 3-monooxygenase: AciPR4_2892.
  (S)-3-Hydroxybutanoyl-CoA => Acetoacetyl-CoA. (S)-3-Hydroxybutanoyl-CoA + NADP+ <=> Acetoacetyl-CoA + NADPH + H+ (R01976, EC 1.1.1.157). Catalysed by 3-hydroxybutyryl-CoA dehydrogenase: AciPR4_2210.
  3-Sulfocatechol => 2-Hydroxymuconate. 3-Sulfocatechol + Oxygen + H2O <=> 2-Hydroxymuconate + Sulfite (R07795, EC 1.13.11.2). Catalysed by catechol 2,3-dioxygenase: AciPR4_1513.
